Organism: Chlamydomonas reinhardtii
Source: MapMan bin assignment (MapMan 3, JGI v5.5)

Postranslational modification (1):
- CHLRE_10g457700v5 (uncharacterized protein)

MapMan bin: glycolysis > cytosolic branch > phosphoenolpyruvate carboxykinase (PEPCK);cell > motility > eukaryotes > central pair > C1;signalling > calcium;signalling > in sugar and nutrient physiology;protein
Parent bin: glycolysis > cytosolic branch > phosphoenolpyruvate carboxykinase (PEPCK);cell > motility > eukaryotes > central pair > C1;signalling > calcium;signalling
Child terms with annotated genes: glycolysis > cytosolic branch > phosphoenolpyruvate carboxykinase (PEPCK);cell > motility > eukaryotes > central pair > C1;signalling > calcium;signalling > in sugar and nutrient physiology;protein > postranslational modification (1)
